A KEGG organism pathway
Organism: Pseudomonas batumici (Prokaryotes > Bacteria > other Gammaproteobacteria > Pseudomonas)
Genes are placed on KEGG's reference pathway by orthology. The organism may not use every step.
Only part of this genome's gene assignments is listed here.

## Interactions and regulation (reference wiring, genes placed by orthology)
  Key: -> activation, -| inhibition, => induced expression, =| repressed expression, --- binding, -+- dissociation, ..> indirect effect, -/- lost interaction, ... state change.
  pfkB is linked to beta-D-Fructose 1,6-bisphosphate (relation type not given)
  N-Acetyl-D-glucosamine is linked to nagE (relation type not given)
  nagE is linked to N-Acetyl-D-glucosamine 6-phosphate (relation type not given)
  Nitrogen is linked to ptsN (relation type not given)
  alpha,alpha-Trehalose is linked to treP (relation type not given)
  treP is linked to alpha,alpha'-Trehalose 6-phosphate (relation type not given)

## Genes
  pfkB (NUH87_21805): 1-phosphofructokinase [K00882; EC 2.7.1.56]
  nagE (NUH87_12045): N-acetylglucosamine PTS system EIICBA or EIICB component [K02804; EC 2.7.1.193]
  ptsN (NUH87_12755): nitrogen PTS system EIIA component [K02806; EC 2.7.1.-]
  treP (NUH87_22830): trehalose PTS system EIIBC or EIIBCA component [K02819; EC 2.7.1.201]
  ptsP (NUH87_18795): phosphotransferase system, enzyme I, PtsP [K08484; EC 2.7.3.9]
  ptsP (NUH87_12040): multiphosphoryl transfer protein [K23993; EC 2.7.3.9, 2.7.1.202]
  ptsP (NUH87_21800): multiphosphoryl transfer protein [K23993; EC 2.7.3.9, 2.7.1.202]
  ptsP (NUH87_22845): multiphosphoryl transfer protein [K23993; EC 2.7.3.9, 2.7.1.202]

Name of this pathway: Phosphotransferase system (PTS) - Pseudomonas batumici
KEGG pathway pbam02060
Class: Environmental Information Processing > Membrane transport
